# Eapp
Organism: Rattus norvegicus (translated from human by orthology)
Identifier: A0A8I6ADN6

Regulation collected from pathway and interaction resources:
1. A0A0G2JSI8 regulates transcription of Eapp [HTRIdb; PMID 20610535]
2. Egr1 induces transcription of Eapp [DoRothEA-A, ExTRI, GEREDB, HTRI, HTRIdb, TRRUST, DoRothEA confidence A; PMID 18588995]
3. Foxp3 regulates transcription of Eapp [HTRIdb; PMID 20554955]
4. Sp1 (Transcription factor Sp1) induces transcription of Eapp [DoRothEA-A, ExTRI, GEREDB, HTRI, HTRIdb, TRRUST, DoRothEA confidence A; PMID 18588995]
5. Sp3 represses transcription of Eapp [DoRothEA-A, ExTRI, HTRI, HTRIdb, TRRUST, DoRothEA confidence A; PMID 18588995]
6. Binding partners, no direction known: A6J690 [HPRD, SPIKE; PMID 16713569]; Aar2 [HINT, HPRD, IntAct; PMID 33961781, 16189514]; Ube3a [HPRD, SPIKE; PMID 16713569]